# Methane metabolism - Paenibacillus tundrae
KEGG pathway ptun00680
Organism: Paenibacillus tundrae (Prokaryotes > Bacteria > Bacilli > Paenibacillus)
Genes are placed on KEGG's reference pathway by orthology. The organism may not use every step.
Only part of this genome's gene assignments is listed here.
Class: Metabolism > Energy metabolism

Methane is metabolized principally by methanotrophs and methanogens in the global carbon cycle. Methanotrophs consume methane as the only source of carbon, while methanogens produce methane as a metabolic byproduct. Methylotrophs, which are microorganisms that can obtain energy for growth by oxidizing one-carbon compounds, such as methanol and methane, are situated between methanotrophs and methanogens. Methanogens can obtain energy for growth by converting a limited number of substrates to methane under anaerobic conditions. Three types of methanogenic pathways are known: CO2 to methane, methanol to methane, and acetate to methane. Methanogens use 2-mercaptoethanesulfonate (CoM; coenzyme M) as the terminal methyl carrier in methanogenesis and have four enzymes for CoM biosynthesis. Coenzyme B-Coenzyme M heterodisulfide reductase (Hdr), requiring for the final reaction steps of methanogenic pathway, is divided into two types: cytoplasmic HdrABC in most methanogens and membrane-bound HdrED in Methanosarcina species. In methanotrophs and methyltrophs methane is oxidized to form formaldehyde, which is at the diverging point for further oxidation to CO2 for energy source and assimilation for biosynthesis. There are three pathways that convert formaldehyde to C2 or C3 compounds: serine pathway, ribulose monophosphate pathway, and xylulose monophosphate pathway. The first two pathways are found in prokaryotes and the third is found in yeast. As a special case of methylotrophs, various amines can be used as carbon sources in trimethylamine metabolism.

## Formaldehyde assimilation, ribulose monophosphate pathway (module M00345, complete in this genome)
1. D-Ribulose 5-phosphate + Formaldehyde <=> D-arabino-Hex-3-ulose 6-phosphate (R05338, EC 4.1.2.43). Catalysed by 3-hexulose-6-phosphate synthase: hxlA (V6W81_12245).
2. D-arabino-Hex-3-ulose 6-phosphate <=> D-Fructose 6-phosphate (R05339, EC 5.3.1.27). Catalysed by 6-phospho-3-hexuloisomerase: hxlB (V6W81_12250).
3. D-Fructose 6-phosphate => D-Fructose 1,6-bisphosphate. ATP + D-Fructose 6-phosphate <=> ADP + D-Fructose 1,6-bisphosphate (R00756, EC 2.7.1.11). Catalysed by 6-phosphofructokinase 1: pfkA (V6W81_10090).
4. D-Fructose 1,6-bisphosphate <=> D-Glyceraldehyde 3-phosphate. D-Fructose 1,6-bisphosphate <=> Glycerone phosphate + D-Glyceraldehyde 3-phosphate (R01068, EC 4.1.2.13). Catalysed by fructose-bisphosphate aldolase, class II: fba (V6W81_00605).

## Serine biosynthesis, glycerate-3P => serine (module M00020, partly present)
1. 3-Phospho-D-glycerate => 3-Phosphonooxypyruvate. 3-Phospho-D-glycerate + NAD+ <=> 3-Phosphonooxypyruvate + NADH + H+ (R01513, EC 1.1.1.95). Catalysed by D-3-phosphoglycerate dehydrogenase / 2-oxoglutarate reductase: serA (V6W81_18715).
2. 3-Phosphonooxypyruvate => O-Phospho-L-serine. O-Phospho-L-serine + 2-Oxoglutarate <=> 3-Phosphonooxypyruvate + L-Glutamate (R04173, EC 2.6.1.52). Catalysed by phosphoserine aminotransferase: serC (V6W81_08770).
3. O-Phospho-L-serine => L-Serine. Reaction R00582.

## Further reactions
* Glycine => L-Serine. 5,10-Methylenetetrahydrofolate + Glycine + H2O <=> Tetrahydrofolate + L-Serine (R00945, EC 2.1.2.1). Catalysed by glycine hydroxymethyltransferase: glyA (V6W81_26430).
* 2-Phospho-D-glycerate <=> Phosphoenolpyruvate. 2-Phospho-D-glycerate <=> Phosphoenolpyruvate + H2O (R00658, EC 4.2.1.11). Catalysed by enolase 1/2/3: eno (V6W81_00945).
* Phosphoenolpyruvate => Oxaloacetate. Orthophosphate + Oxaloacetate <=> H2O + Phosphoenolpyruvate + CO2 (R00345, EC 4.1.1.31). Catalysed by phosphoenolpyruvate carboxylase: ppc (V6W81_25340).
* Oxaloacetate => (S)-Malate. (S)-Malate + NAD+ <=> Oxaloacetate + NADH + H+ (R00342, EC 1.1.1.37). Catalysed by malate dehydrogenase: mdh (V6W81_09630).
* (2R)-3-Sulfolactate => 3-Sulfopyruvate. (2R)-3-Sulfolactate + NAD+ <=> 3-Sulfopyruvate + NADH + H+ (R07136, EC 1.1.1.37). Catalysed by malate dehydrogenase: mdh.
* D-Fructose 1,6-bisphosphate => D-Fructose 6-phosphate. D-Fructose 1,6-bisphosphate + H2O <=> D-Fructose 6-phosphate + Orthophosphate (R00762, EC 3.1.3.11). Catalysed by fructose-1,6-bisphosphatase II: glpX (V6W81_14480).
* L-Serine => 5,10-Methylenetetrahydromethanopterin. L-Serine + 5,6,7,8-Tetrahydromethanopterin <=> 5,10-Methylenetetrahydromethanopterin + Glycine + H2O (R09099, EC 2.1.2.1). Catalysed by glycine hydroxymethyltransferase: glyA.
* 2-Phospho-D-glycerate <=> 3-Phospho-D-glycerate (R01518, EC 5.4.2.12). Catalysed by 2,3-bisphosphoglycerate-independent phosphoglycerate mutase: gpmI (V6W81_00940).

## Modules complete in this genome
* Formaldehyde assimilation, ribulose monophosphate pathway (M00345)
